Ubiquitin mediated proteolysis - Schizophyllum commune
KEGG pathway scm04120
Organism: Schizophyllum commune (Eukaryotes > Fungi > Basidiomycetes > Agaricomycetes)
The steps and any description are KEGG's general ones. This genome's genes are matched to them by orthology.
Class: Genetic Information Processing > Folding, sorting and degradation

[Genes]
  SCHCODRAFT_02639401 (SCHCO_02639401): ubiquitin-60S ribosomal protein L40 fusion protein [K02927]
  SCHCODRAFT_02573080 (SCHCO_02573080): ubiquitin-40S ribosomal protein S31 fusion protein [K02977]
  SCHCODRAFT_02688203 (SCHCO_02688203): ubiquitin-activating enzyme E1 [K03178; EC 6.2.1.45]
  SCHCODRAFT_02615560 (SCHCO_02615560): uncharacterized protein [K10684; EC 6.2.1.45]
  SCHCODRAFT_02641867 (SCHCO_02641867): uncharacterized protein [K10685; EC 6.2.1.45]
  SCHCODRAFT_02607608 (SCHCO_02607608): uncharacterized protein [K10686; EC 6.2.1.64]
  SCHCODRAFT_02672141 (SCHCO_02672141): ubiquitin-conjugating enzyme [K10573; EC 2.3.2.23]
  SCHCODRAFT_02607107 (SCHCO_02607107): uncharacterized protein [K06688; EC 2.3.2.23]
  SCHCODRAFT_02640608 (SCHCO_02640608): ubiquitin-conjugating enzyme E2 [K06689; EC 2.3.2.23]
  SCHCODRAFT_01039360 (SCHCO_01039360): ubiquitin-conjugating enzyme [K10575; EC 2.3.2.23]
  SCHCODRAFT_02638639 (SCHCO_02638639): ubiquitin-conjugating enzyme [K04555; EC 2.3.2.23]
  SCHCODRAFT_02621291 (SCHCO_02621291): ubiquitin-conjugating-protein [K10576; EC 2.3.2.23]
  SCHCODRAFT_02605476 (SCHCO_02605476): ubiquitin-conjugating enzyme 9 [K10577]
  SCHCODRAFT_01037574 (SCHCO_01037574): UBC-like protein [K10578; EC 2.3.2.23]
  SCHCODRAFT_02617420 (SCHCO_02617420): UBC-like protein [K04554; EC 2.3.2.23]
  SCHCODRAFT_02614216 (SCHCO_02614216): uncharacterized protein [K04649; EC 2.3.2.23]
  SCHCODRAFT_064684 (SCHCO_064684): putative ubiquitin-conjugating enzyme E2 [K10579; EC 2.3.2.34]
  SCHCODRAFT_02641737 (SCHCO_02641737): ubiquitin-conjugating enzyme [K10580; EC 2.3.2.23]
  SCHCODRAFT_01142917 (SCHCO_01142917): uncharacterized protein [K10581; EC 2.3.2.24]
  SCHCODRAFT_02638302 (SCHCO_02638302): uncharacterized protein [K10583; EC 2.3.2.23]
  SCHCODRAFT_02609213 (SCHCO_02609213): UBC-like protein [K10688; EC 2.3.2.23, 2.3.2.25]
  SCHCODRAFT_02617442 (SCHCO_02617442): HECT-domain-containing protein [K10589; EC 2.3.2.26]
  SCHCODRAFT_02618960 (SCHCO_02618960): uncharacterized protein [K10590; EC 2.3.2.26]
  SCHCODRAFT_02533528 (SCHCO_02533528): HECT-domain-containing protein [K10591; EC 2.3.2.26]
  SCHCODRAFT_02561818 (SCHCO_02561818): HECT-domain-containing protein [K10591; EC 2.3.2.26]
  SCHCODRAFT_02751097 (SCHCO_02751097): uncharacterized protein [K10592; EC 2.3.2.26]
  SCHCODRAFT_02493509 (SCHCO_02493509): uncharacterized protein [K10597; EC 2.3.2.27]
  SCHCODRAFT_02596928 (SCHCO_02596928): cyclophilin-like protein [K10598; EC 5.2.1.8]
  SCHCODRAFT_02662584 (SCHCO_02662584): WD40 repeat-like protein [K10599; EC 2.3.2.27]
  SCHCODRAFT_01166658 (SCHCO_01166658): uncharacterized protein [K04706; EC 2.3.2.-]
  SCHCODRAFT_02375157 (SCHCO_02375157): uncharacterized protein [K10601; EC 2.3.2.27]
  SCHCODRAFT_02628431 (SCHCO_02628431): RING/U-box [K03868; EC 2.3.2.32]
  SCHCODRAFT_02615501 (SCHCO_02615501): Cullin-domain-containing protein [K03347]
  SCHCODRAFT_02605535 (SCHCO_02605535): E3 ubiquitin ligase SCF complex, Skp subunit [K03094]
  SCHCODRAFT_02608383 (SCHCO_02608383): WD40 repeat-like protein [K03361]
  SCHCODRAFT_02483559 (SCHCO_02483559): WD40 repeat-like protein [K10259]
  SCHCODRAFT_02621666 (SCHCO_02621666): RNI-like protein [K03360]
  SCHCODRAFT_02623005 (SCHCO_02623005): RNI-like protein [K03360]
  SCHCODRAFT_01148078 (SCHCO_01148078): POZ domain-containing protein [K03872]
  SCHCODRAFT_02627009 (SCHCO_02627009): Cullin-domain-containing protein [K03869]
  SCHCODRAFT_02487874 (SCHCO_02487874): Cullin-domain-containing protein [K10609]
  SCHCODRAFT_02594253 (SCHCO_02594253): uncharacterized protein [K03358]
  SCHCODRAFT_02644987 (SCHCO_02644987): RING/U-box [K03358]
  SCHCODRAFT_02501279 (SCHCO_02501279): uncharacterized protein [K03349]
  SCHCODRAFT_02634064 (SCHCO_02634064): WD40 repeat-like protein [K03363]
  SCHCODRAFT_02645887 (SCHCO_02645887): WD40 repeat-like protein [K03364]
  SCHCODRAFT_02605806 (SCHCO_02605806): uncharacterized protein [K03352]
  SCHCODRAFT_02502054 (SCHCO_02502054): TPR-like protein [K03353]
  SCHCODRAFT_02633698 (SCHCO_02633698): TPR-like protein [K03355]
  SCHCODRAFT_078251 (SCHCO_078251): TPR-like protein [K03355]
